Polypeptide chain elongation in Hyphomicrobium facile

Class: Protein biosynthesis. Proteins placed by automatic annotation (unreviewed entries).

Other members. Genes: efp (SAMN04488557_3919, A0A1I7NWB9)
